EMBL GEMs Moraxella cuniculi DSM 21768: Vitamins and Cofactor Biosynthesis
Organism: Moraxella cuniculi DSM 21768
4 reactions and 2 genes.
The model file names no subsystems; reactions are grouped by the subsystem or pathway that their identifiers have in BiGG, VMH, KEGG or MetaCyc, so a group may be only a fragment of its pathway.

- 4-Amino-5-hydroxymethyl-2-methylpyrimidine + CTP → 4-Amino-2-methyl-5-phosphomethylpyrimidine + CDP + H+ in the cytosol. Hydroxymethylpyrimidine kinase (CTP), encoded by WP_076555266.1.
- 4-Amino-5-hydroxymethyl-2-methylpyrimidine + UTP → 4-Amino-2-methyl-5-phosphomethylpyrimidine + H+ + UDP in the cytosol. Hydroxymethylpyrimidine kinase (UTP), encoded by WP_076555266.1.
- 4-Amino-5-hydroxymethyl-2-methylpyrimidine + GTP → 4-Amino-2-methyl-5-phosphomethylpyrimidine + GDP + H+ in the cytosol. Hydroxymethylpyrimidine kinase (GTP), encoded by WP_076555266.1.
- D-4'-Phosphopantothenate + CTP + L-Cysteine → N-((R)-4-Phosphopantothenoyl)-L-cysteine + CDP + H+ + Phosphate in the cytosol. Phosphopantothenate-cysteine ligase (EC 6.3.2.5), encoded by WP_076554266.1.

Genes: WP_076555266.1, WP_076554266.1